Organism: Stutzerimonas zhaodongensis. Proteins placed by automatic annotation (unreviewed entries).

Sub-pathway: GDP-alpha-D-mannose from alpha-D-mannose 1-phosphate (GTP route)
Step 1 of 1: mannose-1-phosphate guanylyltransferase (EC 2.7.7.13); mannose-6-phosphate isomerase (EC 5.3.1.8). Genes: EA797_12310 (A0A3M2HRN3), EA797_06065 (A0A3M2HUR4)
  alpha-D-mannose 1-phosphate + GTP + H(+) = GDP-alpha-D-mannose + diphosphate [RHEA:15229]
  D-mannose 6-phosphate = D-fructose 6-phosphate [RHEA:12356]

Pathway: GDP-alpha-D-mannose biosynthesis (nucleotide-sugar biosynthesis) in Stutzerimonas zhaodongensis.
